L-histidine biosynthesis in Saprospira grandis str. Lewin

Class: Amino-acid biosynthesis. Proteins placed by automatic annotation (unreviewed entries).

Sub-pathway: L-histidine from 5-phospho-alpha-D-ribose 1-diphosphate
Step 4 of 9: 1-(5-phosphoribosyl)-5-[(5-phosphoribosylamino)methylideneamino]imidazole-4-carboxamide isomerase (EC 5.3.1.16). Genes: hisA (SGRA_2142, H6L346)
  1-(5-phospho-beta-D-ribosyl)-5-[(5-phospho-beta-D-ribosylamino)methylideneamino]imidazole-4-carboxamide = 5-[(5-phospho-1-deoxy-D-ribulos-1-ylimino)methylamino]-1-(5-phospho-beta-D-ribosyl)imidazole-4-carboxamide [RHEA:15469]
